# Citrate cycle (TCA cycle) - Candidatus Pelagisphaera phototrophica
KEGG pathway ppht00020
Organism: Candidatus Pelagisphaera phototrophica (Prokaryotes > Bacteria > Verrucomicrobiota > Pelagisphaera)
Projected from a reference pathway through KEGG orthologs, so not all of it need apply to this organism.
Class: Metabolism > Carbohydrate metabolism

Citrate cycle (TCA cycle, Krebs cycle) (module M00009, complete in this genome)
Step 1: Acetyl-CoA + Oxaloacetate <=> Citrate. Citrate + CoA <=> Acetyl-CoA + H2O + Oxaloacetate (R00351, EC 2.3.3.1). Catalysed by citrate synthase: GA004_16570.
Step 2: Citrate <=> Isocitrate. Citrate <=> cis-Aconitate + H2O (R01325, EC 4.2.1.3). Catalysed by aconitate hydratase 2 / 2-methylisocitrate dehydratase: GA004_14665. Then: Isocitrate <=> cis-Aconitate + H2O (R01900, EC 4.2.1.3). Catalysed by aconitate hydratase 2 / 2-methylisocitrate dehydratase: GA004_14665. Alternatively: Citrate <=> Isocitrate (R01324, EC 4.2.1.3). Catalysed by aconitate hydratase 2 / 2-methylisocitrate dehydratase: GA004_14665.
Step 3: Isocitrate => 2-Oxoglutarate. Isocitrate + NADP+ <=> Oxalosuccinate + NADPH + H+ (R01899, EC 1.1.1.42). Catalysed by isocitrate dehydrogenase: GA004_17350. Then: Oxalosuccinate <=> 2-Oxoglutarate + CO2 (R00268, EC 1.1.1.42). Catalysed by isocitrate dehydrogenase: GA004_17350. Alternatively: Isocitrate + NADP+ <=> 2-Oxoglutarate + CO2 + NADPH + H+ (R00267, EC 1.1.1.42). Catalysed by isocitrate dehydrogenase: GA004_17350.
Step 4: 2-Oxoglutarate + Enzyme N6-(lipoyl)lysine => [Dihydrolipoyllysine-residue succinyltransferase] S-succinyldihydrolipoyllysine. 2-Oxoglutarate + Thiamin diphosphate <=> 3-Carboxy-1-hydroxypropyl-ThPP + CO2 (R00621, EC 1.2.4.2). Catalysed by 2-oxoglutarate dehydrogenase E1 component: GA004_10570. Then: 3-Carboxy-1-hydroxypropyl-ThPP + Enzyme N6-(lipoyl)lysine <=> [Dihydrolipoyllysine-residue succinyltransferase] S-succinyldihydrolipoyllysine + Thiamin diphosphate (R03316, EC 1.2.4.2). Catalysed by 2-oxoglutarate dehydrogenase E1 component: GA004_10570. Alternatively: 2-Oxoglutarate + Enzyme N6-(lipoyl)lysine <=> [Dihydrolipoyllysine-residue succinyltransferase] S-succinyldihydrolipoyllysine + CO2 (R01700, EC 1.2.4.2). Catalysed by 2-oxoglutarate dehydrogenase E1 component: GA004_10570.
Step 5: [Dihydrolipoyllysine-residue succinyltransferase] S-succinyldihydrolipoyllysine <=> Succinyl-CoA + Enzyme N6-(dihydrolipoyl)lysine. Succinyl-CoA + Enzyme N6-(dihydrolipoyl)lysine <=> CoA + [Dihydrolipoyllysine-residue succinyltransferase] S-succinyldihydrolipoyllysine (R02570, EC 2.3.1.61). Catalysed by 2-oxoglutarate dehydrogenase E2 component (dihydrolipoamide succinyltransferase): sucB (GA004_10575).
Step 6: Enzyme N6-(dihydrolipoyl)lysine <=> Enzyme N6-(lipoyl)lysine. Enzyme N6-(dihydrolipoyl)lysine + NAD+ <=> Enzyme N6-(lipoyl)lysine + NADH + H+ (R07618, EC 1.8.1.4). Catalysed by dihydrolipoyl dehydrogenase: lpdA (GA004_13955).
- Alternative to steps 4-5: 2-Oxoglutarate <=> Succinyl-CoA. 2 Reduced ferredoxin + Succinyl-CoA + CO2 + 2 H+ <=> 2 Oxidized ferredoxin + 2-Oxoglutarate + CoA (R01197, EC 1.2.7.11, 1.2.7.3). Catalysed by 2-oxoglutarate/2-oxoacid ferredoxin oxidoreductase subunit alpha: GA004_03015; 2-oxoglutarate/2-oxoacid ferredoxin oxidoreductase subunit beta: GA004_03020.
Step 7: Succinyl-CoA <=> Succinate. ATP + Succinate + CoA <=> ADP + Orthophosphate + Succinyl-CoA (R00405, EC 6.2.1.5). Catalysed by succinyl-CoA synthetase alpha subunit: sucD (GA004_02625); succinyl-CoA synthetase beta subunit: sucC (GA004_02620).
Step 8: Succinate <=> Fumarate. Quinone + Succinate <=> Hydroquinone + Fumarate (R02164, EC 1.3.5.1). Catalysed by succinate dehydrogenase flavoprotein subunit: GA004_01220; succinate dehydrogenase iron-sulfur subunit: GA004_01215; succinate dehydrogenase cytochrome b subunit: GA004_01225.
Step 9: Fumarate <=> (S)-Malate. (S)-Malate <=> Fumarate + H2O (R01082, EC 4.2.1.2). Catalysed by fumarate hydratase, class I: GA004_06065.
Step 10: (S)-Malate <=> Oxaloacetate. (S)-Malate + NAD+ <=> Oxaloacetate + NADH + H+ (R00342, EC 1.1.1.37). Catalysed by malate dehydrogenase: GA004_02870.

Pyruvate oxidation, pyruvate => acetyl-CoA (module M00307, complete in this genome)
Step 1: Pyruvate + Thiamin diphosphate => 2-(alpha-Hydroxyethyl)thiamine diphosphate. Pyruvate + Thiamin diphosphate <=> 2-(alpha-Hydroxyethyl)thiamine diphosphate + CO2 (R00014, EC 1.2.4.1). Catalysed by pyruvate dehydrogenase E1 component subunit alpha: pdhA (GA004_17015); pyruvate dehydrogenase E1 component subunit beta: GA004_17020.
Step 2: 2-(alpha-Hydroxyethyl)thiamine diphosphate + Enzyme N6-(lipoyl)lysine <=> [Dihydrolipoyllysine-residue acetyltransferase] S-acetyldihydrolipoyllysine + Thiamin diphosphate (R03270, EC 1.2.4.1). Catalysed by pyruvate dehydrogenase E1 component subunit alpha: pdhA; pyruvate dehydrogenase E1 component subunit beta: GA004_17020.
Step 3: [Dihydrolipoyllysine-residue acetyltransferase] S-acetyldihydrolipoyllysine <=> Acetyl-CoA + Enzyme N6-(dihydrolipoyl)lysine. Acetyl-CoA + Enzyme N6-(dihydrolipoyl)lysine <=> CoA + [Dihydrolipoyllysine-residue acetyltransferase] S-acetyldihydrolipoyllysine (R02569, EC 2.3.1.12). Catalysed by pyruvate dehydrogenase E2 component (dihydrolipoyllysine-residue acetyltransferase): GA004_17025.
- Alternative to steps 1-3: Pyruvate => Acetyl-CoA. Pyruvate + CoA + NAD+ <=> Acetyl-CoA + CO2 + NADH + H+ (R00209, EC 1.2.1.104). Catalysed by pyruvate dehydrogenase E1 component subunit alpha: pdhA; pyruvate dehydrogenase E1 component subunit beta: GA004_17020; dihydrolipoyl dehydrogenase: lpdA; pyruvate dehydrogenase E2 component (dihydrolipoyllysine-residue acetyltransferase): GA004_17025. Alternatively: 2 Reduced ferredoxin + Acetyl-CoA + CO2 + 2 H+ <=> 2 Oxidized ferredoxin + Pyruvate + CoA (R01196, EC 1.2.7.11). Catalysed by 2-oxoglutarate/2-oxoacid ferredoxin oxidoreductase subunit alpha: GA004_03015; 2-oxoglutarate/2-oxoacid ferredoxin oxidoreductase subunit beta: GA004_03020.
Step 4: Enzyme N6-(dihydrolipoyl)lysine <=> Enzyme N6-(lipoyl)lysine. Reaction R07618 (lpdA), as in step 6 of module M00009.

Further reactions
- Pyruvate => Oxaloacetate. ATP + Pyruvate + HCO3- <=> ADP + Orthophosphate + Oxaloacetate (R00344, EC 6.4.1.1). Catalysed by pyruvate carboxylase: GA004_11595.

Modules complete in this genome
- Citrate cycle, first carbon oxidation, oxaloacetate => 2-oxoglutarate (M00010)
- Citrate cycle, second carbon oxidation, 2-oxoglutarate => oxaloacetate (M00011)
- Citrate cycle (TCA cycle, Krebs cycle) (M00009)
- Pyruvate oxidation, pyruvate => acetyl-CoA (M00307)
